Me1
Organism: Mus musculus (translated from human by orthology)
Evidence: text mining, prediction, high-throughput screens or automatic expansion of pathway diagrams; not curated as such by hand
Identifier: P06801
Protein name: NADP-dependent malic enzyme

Text-mined or predicted regulation:
Mapk1 (Mitogen-activated protein kinase 1) acts on Me1 [REACH, Sparser; PMID 34965422]
Egr1 (Early growth response protein 1) regulates transcription of Me1 [ENCODE-proximal, PAZAR, DoRothEA confidence D; PMID 20690147]
Transcription factors without a cited paper, each regulates transcription of Me1: Bach1 [HOCOMOCO, PAZAR, ReMap, DoRothEA confidence B]; Ctcf, E2f1, E2f4, Esr1, Fos, Foxa1, Gata2, Gata3, Hnf4a, Prdm14, Sox2, Spi1, Stat1, Tal1 [PAZAR, DoRothEA confidence D]; Tfap2c [HOCOMOCO, PAZAR, DoRothEA confidence C]
Phosphorylation at Thr103 by Mapk1 [REACH, Sparser; PMID 34965422]
Phosphorylation at Ser336 by Me1 [REACH; PMID 31735643]